Toluene degradation - Hafnia paralvei
KEGG pathway hpar00623
Organism: Hafnia paralvei (Prokaryotes > Bacteria > Enterobacteria > Hafnia)
The steps and any description are KEGG's general ones. This genome's genes are matched to them by orthology.
Only part of this genome's gene assignments is listed here.
Class: Metabolism > Xenobiotics biodegradation and metabolism

Reactions
* 3-Chloro-2-methyldienelactone => 3-Chloro-2-methylmaleylacetate. 3-Chloro-2-methyldienelactone + H2O <=> 3-Chloro-2-methylmaleylacetate (R09220, EC 3.1.1.45). Catalysed by carboxymethylenebutenolidase: AL518_03565.
* 2-Chloro-5-methyl-cis-dienelactone => 2-Chloro-5-methylmaleylacetate. 2-Chloro-5-methyl-cis-dienelactone + H2O <=> 2-Chloro-5-methylmaleylacetate (R09222, EC 3.1.1.45). Catalysed by carboxymethylenebutenolidase: AL518_03565.
